Peptidoglycan recycling in Nocardioides turkmenicus

Class: Cell wall biogenesis. Proteins placed by automatic annotation (unreviewed entries).

Member: anhydro-N-acetylmuramic acid kinase (EC 2.7.1.170). Genes: anmK (G5C66_18990, A0A6M1QXW1)
  1,6-anhydro-N-acetyl-beta-muramate + ATP + H2O = N-acetyl-D-muramate 6-phosphate + ADP + H(+) [RHEA:24952]
